Pathway: Secondary bile acid biosynthesis - Helicobacter cinaedi PAGU611
KEGG pathway hcp00121
Organism: Helicobacter cinaedi PAGU611 (Prokaryotes > Bacteria > Campylobacterota > Helicobacter)
Derived from the reference map by orthology, which does not show that the pathway is active here.
Class: Metabolism > Lipid metabolism

[Genes]
* HCN_0775: 7-alpha-hydroxysteroid dehydrogenase [K00076; EC 1.1.1.159]
